Organism: Arabidopsis thaliana
Source: MapMan bin assignment (PLAZA 5.0)

Genes assigned to this bin (1):
- AT5G50340 (DNA repair protein RadA-like protein)

MapMan bin: Cell cycle organisation > organellar DNA replication > genome stability maintenance > RecA-activity effector (RadA)
Identifier: 13.5.8.4
Parent bin: Cell cycle organisation > organellar DNA replication > genome stability maintenance
